Amino acid metabolism > biosynthesis > shikimate family > phenylalanine and tyrosine
Glycine max, MapMan bin assignment (PLAZA 5.0)

Identifier: 4.1.5.2
Parent bin: Amino acid metabolism > biosynthesis > shikimate family
Child terms with annotated genes: Amino acid metabolism > biosynthesis > shikimate family > phenylalanine and tyrosine > chorismate mutase (10); Amino acid metabolism > biosynthesis > shikimate family > phenylalanine and tyrosine > prephenate aminotransferase (PPA-AT) (4); Amino acid metabolism > biosynthesis > shikimate family > phenylalanine and tyrosine > arogenate dehydrogenase (ADH) (6); Amino acid metabolism > biosynthesis > shikimate family > phenylalanine and tyrosine > arogenate dehydratase (ADT) (10)

Amino acid metabolism > biosynthesis > shikimate family > phenylalanine and tyrosine > chorismate mutase (10):
Glyma.02G113000, LOC100779968, LOC100780534, LOC100782140, LOC100791095, LOC100791341, LOC100793028, LOC100793500, LOC100797299, LOC100808361

Amino acid metabolism > biosynthesis > shikimate family > phenylalanine and tyrosine > prephenate aminotransferase (PPA-AT) (4):
Glyma.11G238200, LOC100776446, LOC100780254, LOC100801361

Amino acid metabolism > biosynthesis > shikimate family > phenylalanine and tyrosine > arogenate dehydrogenase (ADH) (6):
ADH1 PDH2 TYRA-A ADH3 PDH1 Glyma.13G055500

Amino acid metabolism > biosynthesis > shikimate family > phenylalanine and tyrosine > arogenate dehydratase (ADT) (10):
- LOC100781285 (arogenate dehydratase 3)
- LOC100784846 (arogenate dehydratase/prephenate dehydratase 1, chloroplastic)
- LOC100785311 (arogenate dehydratase 1)
- LOC100787387 (arogenate dehydratase/prephenate dehydratase 2, chloroplastic)
- LOC100787759 (arogenate dehydratase/prephenate dehydratase 2, chloroplastic)
- LOC100792353 (arogenate dehydratase/prephenate dehydratase 1, chloroplastic)
- LOC100797636 (arogenate dehydratase 3)
- LOC100798449 (arogenate dehydratase/prephenate dehydratase 1, chloroplastic)
- LOC100800074 (arogenate dehydratase/prephenate dehydratase 6, chloroplastic)
- LOC100809331 (arogenate dehydratase/prephenate dehydratase 6, chloroplastic)
